Vesicle trafficking > post-Golgi trafficking > vesicle tethering > RAB-GTPase activities > D-class RAB GTPase
Olea europaea, MapMan bin assignment (PLAZA 5.0)

Identifier: 22.3.4.1.4
Parent bin: Vesicle trafficking > post-Golgi trafficking > vesicle tethering > RAB-GTPase activities

Genes assigned to this bin (5):
Oeu000143.1, Oeu044192.2, Oeu040198.2, Oeu045665.1, Oeu058641.1
